Organism: Pseudoprevotella muciniphila E39, genome GCF_003265305.2 (Bacteroidota); 2 of 46 orthologous groups of one pathway present.

- Cas1, CRISPR-Cas system-associated integrase Cas1 (COG1518): C7Y71_RS08675 (WP_111898227.1, 295 aa)
- Cas9, CRISPR-Cas system type-II protein Cas9 (COG3513): C7Y71_RS08445 (WP_193215886.1, 302 aa), C7Y71_RS08670 (WP_226943432.1, 868 aa)
Not found in this genome: Cas3 (COG1203), Csm5 (COG1332), Cmr4 (COG1336), Csm3 (COG1337), Cas2 (COG1343), Cas10 (COG1353), Cmr1 (COG1367), Csm2 (COG1421), Cas4 (COG1468), Csx1 (COG1517), Csm4 (COG1567), Cas6 (COG1583), Cmr6 (COG1604), Cas5 (COG1688), Cmr3 (COG1769), Cas7 (COG1857), Cas3 (COG2254), Cmr5 (COG3337), Csa3 (COG3415), Cas7 (COG3649), Csm6 (COG4006), Cas4 (COG4343), Cas6a (COG5551), Cas10d (COG5930), Cas12a (COG5931), Cas3f (COG5932), Cas5f (COG5933), Cas6e (COG5934), Cas6f (COG5935), Cas7f (COG5936), Cas8a4 (COG5937), Cas8b1 (COG5938), Cas8b2 (COG5939), Cas8b3 (COG5940), Cas8c (COG5941), Cas8e (COG5942), Cas8f (COG5943), Cas8g1 (COG5944), Csb1gr7 (COG5945), Csb5gr5 (COG5946), Csc1gr5 (COG5947), Csc2gr7 (COG5948), Cse2gr11 (COG5949), Csx10gr5 (COG5950)

Pathway or system: CRISPR-Cas system.
